Organism: Cyclobacterium lianum. Proteins placed by automatic annotation (unreviewed entries).

Sub-pathway: malonyl-CoA from acetyl-CoA
Step 1 of 1: biotin carboxylase (EC 6.3.4.14). Genes: SAMN04488057_116112 (A0A1M7QDA3)
  N(6)-biotinyl-L-lysyl-[protein] + hydrogencarbonate + ATP = N(6)-carboxybiotinyl-L-lysyl-[protein] + ADP + phosphate + H(+) [RHEA:13501]
Step 1 of 1: acetyl-CoA carboxytransferase (EC 2.1.3.15). Genes: accA (SAMN04488057_103198, A0A1M7LAM9), accD (SAMN04488057_11590, A0A1M7Q951)
  N(6)-carboxybiotinyl-L-lysyl-[protein] + acetyl-CoA = N(6)-biotinyl-L-lysyl-[protein] + malonyl-CoA [RHEA:54728]

Pathway: malonyl-CoA biosynthesis (lipid metabolism) in Cyclobacterium lianum.
